MapMan bin: Photosynthesis > photophosphorylation > chlororespiration > NADH dehydrogenase-like (NDH) complex
Species: Chenopodium quinoa
Database: MapMan bin assignment (PLAZA 5.0)
Identifier: 1.1.8.1
Parent bin: Photosynthesis > photophosphorylation > chlororespiration
Child terms with annotated genes: Photosynthesis > photophosphorylation > chlororespiration > NADH dehydrogenase-like (NDH) complex > subcomplex A (7); Photosynthesis > photophosphorylation > chlororespiration > NADH dehydrogenase-like (NDH) complex > subcomplex B (10); Photosynthesis > photophosphorylation > chlororespiration > NADH dehydrogenase-like (NDH) complex > lumen subcomplex L (8); Photosynthesis > photophosphorylation > chlororespiration > NADH dehydrogenase-like (NDH) complex > electron donor-binding subcomplex E (8); Photosynthesis > photophosphorylation > chlororespiration > NADH dehydrogenase-like (NDH) complex > assembly and maintenance (29)

Photosynthesis > photophosphorylation > chlororespiration > NADH dehydrogenase-like (NDH) complex > subcomplex A (7):
AUR62017875 LOC110681974 LOC110685930 LOC110694434 LOC110706683 LOC110709735 LOC110725743

Photosynthesis > photophosphorylation > chlororespiration > NADH dehydrogenase-like (NDH) complex > subcomplex B (10):
- AUR62032061
- AUR62021654
- LOC110739969 (photosynthetic NDH subunit of subcomplex B 1, chloroplastic-like)
- AUR62002782
- LOC110729809 (photosynthetic NDH subunit of subcomplex B 3, chloroplastic-like)
- AUR62014099
- AUR62030838
- AUR62008437
- AUR62022164
- AUR62032686

Photosynthesis > photophosphorylation > chlororespiration > NADH dehydrogenase-like (NDH) complex > lumen subcomplex L (8):
AUR62015635, AUR62022518, AUR62028895, LOC110682177, LOC110693140, LOC110706010, LOC110712835, LOC110717926

Photosynthesis > photophosphorylation > chlororespiration > NADH dehydrogenase-like (NDH) complex > electron donor-binding subcomplex E (8):
LOC110714294 LOC110727495 LOC110710360 LOC110731686 LOC110705382 AUR62019843 AUR62010844 LOC110700241

Photosynthesis > photophosphorylation > chlororespiration > NADH dehydrogenase-like (NDH) complex > assembly and maintenance (29):
AUR62004744, AUR62006935, AUR62011242, AUR62012486, AUR62014709, AUR62015645, AUR62016030, AUR62018189, AUR62022174, AUR62026755, AUR62032061, AUR62032686, AUR62037508, LOC110687897, LOC110699166, LOC110701350, LOC110702678, LOC110711373, LOC110711800, LOC110715011, LOC110721038, LOC110725821, LOC110726810, LOC110727170, LOC110729710,
LOC110729844, LOC110730674, LOC110730940, LOC110736681
